Pathway: Aminoacyl-tRNA biosynthesis - Natronomonas pharaonis
KEGG pathway nph00970
Organism: Natronomonas pharaonis (Prokaryotes > Archaea > Methanobacteriota > Natronomonas)
The steps and any description are KEGG's general ones. This genome's genes are matched to them by orthology.
Class: Genetic Information Processing > Translation

Reactions
* L-Tyrosine => L-Tyrosyl-tRNA(Tyr). ATP + L-Tyrosine + tRNA(Tyr) <=> AMP + Diphosphate + L-Tyrosyl-tRNA(Tyr) (R02918, EC 6.1.1.1). Catalysed by tyrosyl-tRNA synthetase: tyrS (NP_2810A).
* L-Alanine => L-Alanyl-tRNA. ATP + L-Alanine + tRNA(Ala) <=> AMP + Diphosphate + L-Alanyl-tRNA (R03038, EC 6.1.1.7). Catalysed by alanyl-tRNA synthetase: alaS (NP_0710A).
* L-Arginine => L-Arginyl-tRNA(Arg). ATP + L-Arginine + tRNA(Arg) <=> AMP + Diphosphate + L-Arginyl-tRNA(Arg) (R03646, EC 6.1.1.19). Catalysed by arginyl-tRNA synthetase: argS (NP_0066A).
* L-Aspartate => L-Aspartyl-tRNA(Asn). ATP + L-Aspartate + tRNA(Asn) <=> AMP + Diphosphate + L-Aspartyl-tRNA(Asn) (R03647, EC 6.1.1.23). Catalysed by nondiscriminating aspartyl-tRNA synthetase: aspS (NP_1168A).
* L-Asparaginyl-tRNA(Asn) => L-Aspartyl-tRNA(Asn). L-Asparaginyl-tRNA(Asn) + L-Glutamate + Orthophosphate + ADP <=> L-Aspartyl-tRNA(Asn) + L-Glutamine + ATP + H2O (R04212, EC 6.3.5.6). Catalysed by aspartyl-tRNA(Asn)/glutamyl-tRNA(Gln) amidotransferase subunit A: gatA (NP_1456A); aspartyl-tRNA(Asn)/glutamyl-tRNA(Gln) amidotransferase subunit B: gatB (NP_1220A); aspartyl-tRNA(Asn)/glutamyl-tRNA(Gln) amidotransferase subunit C: gatC (NP_1454A).
* L-Cysteine => L-Cysteinyl-tRNA(Cys). ATP + L-Cysteine + tRNA(Cys) <=> AMP + Diphosphate + L-Cysteinyl-tRNA(Cys) (R03650, EC 6.1.1.16). Catalysed by cysteinyl-tRNA synthetase: cysS (NP_4440A).
* Glutaminyl-tRNA => L-Glutamyl-tRNA(Gln). Glutaminyl-tRNA + L-Glutamate + Orthophosphate + ADP <=> L-Glutamyl-tRNA(Gln) + L-Glutamine + ATP + H2O (R03905, EC 6.3.5.7). Catalysed by aspartyl-tRNA(Asn)/glutamyl-tRNA(Gln) amidotransferase subunit A: gatA; aspartyl-tRNA(Asn)/glutamyl-tRNA(Gln) amidotransferase subunit B: gatB; aspartyl-tRNA(Asn)/glutamyl-tRNA(Gln) amidotransferase subunit C: gatC; glutamyl-tRNA(Gln) amidotransferase subunit E: gatE (NP_3774A); glutamyl-tRNA(Gln) amidotransferase subunit D: gatD (NP_2492A).
* Glycine => Glycyl-tRNA(Gly). ATP + Glycine + tRNA(Gly) <=> AMP + Diphosphate + Glycyl-tRNA(Gly) (R03654, EC 6.1.1.14). Catalysed by glycyl-tRNA synthetase: glyS (NP_0328A).
* L-Histidine => L-Histidyl-tRNA(His). ATP + L-Histidine + tRNA(His) <=> AMP + Diphosphate + L-Histidyl-tRNA(His) (R03655, EC 6.1.1.21). Catalysed by histidyl-tRNA synthetase: hisS (NP_5044A).
* L-Isoleucine => L-Isoleucyl-tRNA(Ile). ATP + L-Isoleucine + tRNA(Ile) <=> AMP + Diphosphate + L-Isoleucyl-tRNA(Ile) (R03656, EC 6.1.1.5). Catalysed by isoleucyl-tRNA synthetase: ileS (NP_0610A).
* L-Leucine => L-Leucyl-tRNA. ATP + L-Leucine + tRNA(Leu) <=> AMP + Diphosphate + L-Leucyl-tRNA (R03657, EC 6.1.1.4). Catalysed by leucyl-tRNA synthetase: leuS (NP_0452A).
* L-Lysine => L-Lysyl-tRNA. ATP + L-Lysine + tRNA(Lys) <=> AMP + Diphosphate + L-Lysyl-tRNA (R03658, EC 6.1.1.6). Catalysed by lysyl-tRNA synthetase, class I: lysS (NP_2270A).
* L-Methionine => L-Methionyl-tRNA. ATP + L-Methionine + tRNA(Met) <=> AMP + Diphosphate + L-Methionyl-tRNA (R03659, EC 6.1.1.10). Catalysed by methionyl-tRNA synthetase: metS (NP_1192A).
* L-Phenylalanine => L-Phenylalanyl-tRNA(Phe). ATP + L-Phenylalanine + tRNA(Phe) <=> AMP + Diphosphate + L-Phenylalanyl-tRNA(Phe) (R03660, EC 6.1.1.20). Catalysed by phenylalanyl-tRNA synthetase alpha chain: pheS (NP_0696A); phenylalanyl-tRNA synthetase beta chain: pheT (NP_0694A).
* L-Proline => L-Prolyl-tRNA(Pro). ATP + L-Proline + tRNA(Pro) <=> AMP + Diphosphate + L-Prolyl-tRNA(Pro) (R03661, EC 6.1.1.15). Catalysed by prolyl-tRNA synthetase: proS (NP_1796A).
* L-Serine => L-Seryl-tRNA(Ser). ATP + L-Serine + tRNA(Ser) <=> AMP + Diphosphate + L-Seryl-tRNA(Ser) (R03662, EC 6.1.1.11). Catalysed by seryl-tRNA synthetase: serS (NP_1692A).
* L-Threonine => L-Threonyl-tRNA(Thr). ATP + L-Threonine + tRNA(Thr) <=> AMP + Diphosphate + L-Threonyl-tRNA(Thr) (R03663, EC 6.1.1.3). Catalysed by threonyl-tRNA synthetase: thrS (NP_2410A).
* L-Tryptophan => L-Tryptophanyl-tRNA(Trp). ATP + L-Tryptophan + tRNA(Trp) <=> AMP + Diphosphate + L-Tryptophanyl-tRNA(Trp) (R03664, EC 6.1.1.2). Catalysed by tryptophanyl-tRNA synthetase: trpS (NP_0442A).
* L-Valine => L-Valyl-tRNA(Val). ATP + L-Valine + tRNA(Val) <=> AMP + Diphosphate + L-Valyl-tRNA(Val) (R03665, EC 6.1.1.9). Catalysed by valyl-tRNA synthetase: valS (NP_0288A).
* L-Aspartate => L-Aspartyl-tRNA(Asp). tRNA(Asp) + L-Aspartate + ATP <=> L-Aspartyl-tRNA(Asp) + Diphosphate + AMP (R05577, EC 6.1.1.23). Catalysed by nondiscriminating aspartyl-tRNA synthetase: aspS.
* L-Glutamate => L-Glutamyl-tRNA(Glu). tRNA(Glu) + L-Glutamate + ATP <=> L-Glutamyl-tRNA(Glu) + Diphosphate + AMP (R05578, EC 6.1.1.17). Catalysed by glutamyl-tRNA synthetase: gltS (NP_3694A).
* L-Serine => L-Seryl-tRNA(Sec). ATP + L-Serine + tRNA(Sec) <=> AMP + Diphosphate + L-Seryl-tRNA(Sec) (R08218, EC 6.1.1.11). Catalysed by seryl-tRNA synthetase: serS.

Other genes on the map
* tRNAAsn (NP_TRNA06): tRNA Asn [K14220]
* tRNAAsp (NP_TRNA13): tRNA Asp [K14221]
* tRNACys (NP_TRNA08): tRNA Cys [K14222]
* tRNAGln1 (NP_TRNA14): tRNA Gln [K14223]
* tRNAGln2 (NP_TRNA18): tRNA Gln [K14223]
* tRNAGlu2 (NP_TRNA17): tRNA Glu [K14224]
* tRNAGlu1 (NP_TRNA42): tRNA Glu [K14224]
* tRNAHis (NP_TRNA50): tRNA His [K14226]
* tRNAIle (NP_TRNA20): tRNA Ile [K14227]
* tRNAPhe (NP_TRNA02): tRNA Phe [K14231]
* tRNAPro2 (NP_TRNA23): tRNA Pro [K14232]
* tRNAPro1 (NP_TRNA48): tRNA Pro [K14232]
* tRNAPro3 (NP_TRNA49): tRNA Pro [K14232]
* tRNATyr (NP_TRNA51): tRNA Tyr [K14236]
